Pavir.1KG397100 targets (part 1 of 2)
Panicum virgatum, PlantRegMap

Genes with the motif in their promoter (1803):
Pavir.1KG018500 Pavir.1KG027200 Pavir.1KG029400 Pavir.1KG032700 Pavir.1KG043200 Pavir.1KG045900 Pavir.1KG050000 Pavir.1KG061500 Pavir.1KG064400 Pavir.1KG064500 Pavir.1KG064700 Pavir.1KG065500 Pavir.1KG070000 Pavir.1KG080800 Pavir.1KG082500 Pavir.1KG087300 Pavir.1KG087900 Pavir.1KG089100 Pavir.1KG097800 Pavir.1KG100200 Pavir.1KG100300 Pavir.1KG104700 Pavir.1KG120800 Pavir.1KG123700 Pavir.1KG134200
Pavir.1KG134800 Pavir.1KG135200 Pavir.1KG135500 Pavir.1KG139300 Pavir.1KG144600 Pavir.1KG146400 Pavir.1KG178100 Pavir.1KG182600 Pavir.1KG191000 Pavir.1KG200600 Pavir.1KG203600 Pavir.1KG209800 Pavir.1KG211500 Pavir.1KG220100 Pavir.1KG220200 Pavir.1KG225300 Pavir.1KG236800 Pavir.1KG242900 Pavir.1KG248000 Pavir.1KG261700 Pavir.1KG274000 Pavir.1KG280000 Pavir.1KG292700 Pavir.1KG303400 Pavir.1KG309200
Pavir.1KG310200 Pavir.1KG310300 Pavir.1KG314200 Pavir.1KG339700 Pavir.1KG339800 Pavir.1KG347900 Pavir.1KG348000 Pavir.1KG354700 Pavir.1KG356100 Pavir.1KG360400 Pavir.1KG363800 Pavir.1KG368800 Pavir.1KG383200 Pavir.1KG389500 Pavir.1KG394000 Pavir.1KG402200 Pavir.1KG408600 Pavir.1KG414300 Pavir.1KG415000 Pavir.1KG416500 Pavir.1KG427300 Pavir.1KG441300 Pavir.1KG448800 Pavir.1KG452900 Pavir.1KG458100
Pavir.1KG460000 Pavir.1KG471200 Pavir.1KG472100 Pavir.1KG487100 Pavir.1KG492700 Pavir.1KG497400 Pavir.1KG511400 Pavir.1KG514900 Pavir.1KG521200 Pavir.1KG524600 Pavir.1KG539200 Pavir.1KG541400 Pavir.1KG541500 Pavir.1KG541800 Pavir.1KG542000 Pavir.1KG546100 Pavir.1KG546300 Pavir.1KG549400 Pavir.1KG549500 Pavir.1NG007000 Pavir.1NG007300 Pavir.1NG010600 Pavir.1NG011700 Pavir.1NG014600 Pavir.1NG019100
Pavir.1NG022500 Pavir.1NG028700 Pavir.1NG029000 Pavir.1NG035300 Pavir.1NG035400 Pavir.1NG038700 Pavir.1NG039900 Pavir.1NG045800 Pavir.1NG054800 Pavir.1NG054900 Pavir.1NG060000 Pavir.1NG068600 Pavir.1NG072500 Pavir.1NG072600 Pavir.1NG073400 Pavir.1NG074600 Pavir.1NG077800 Pavir.1NG082300 Pavir.1NG085800 Pavir.1NG087200 Pavir.1NG093600 Pavir.1NG101500 Pavir.1NG110800 Pavir.1NG116100 Pavir.1NG118700
Pavir.1NG124400 Pavir.1NG124500 Pavir.1NG126400 Pavir.1NG128200 Pavir.1NG144700 Pavir.1NG145200 Pavir.1NG149300 Pavir.1NG155300 Pavir.1NG163000 Pavir.1NG169900 Pavir.1NG183000 Pavir.1NG190900 Pavir.1NG191000 Pavir.1NG199300 Pavir.1NG203700 Pavir.1NG212600 Pavir.1NG215000 Pavir.1NG215100 Pavir.1NG216800 Pavir.1NG217500 Pavir.1NG229400 Pavir.1NG234100 Pavir.1NG234600 Pavir.1NG235600 Pavir.1NG236900
Pavir.1NG243000 Pavir.1NG247000 Pavir.1NG251900 Pavir.1NG259100 Pavir.1NG260400 Pavir.1NG274100 Pavir.1NG278200 Pavir.1NG278300 Pavir.1NG292900 Pavir.1NG298000 Pavir.1NG302200 Pavir.1NG309600 Pavir.1NG320400 Pavir.1NG339000 Pavir.1NG340700 Pavir.1NG353700 Pavir.1NG359500 Pavir.1NG383400 Pavir.1NG391000 Pavir.1NG395200 Pavir.1NG396900 Pavir.1NG402300 Pavir.1NG403700 Pavir.1NG417000 Pavir.1NG419100
Pavir.1NG431100 Pavir.1NG432100 Pavir.1NG433300 Pavir.1NG433900 Pavir.1NG453300 Pavir.1NG463600 Pavir.1NG463700 Pavir.1NG472300 Pavir.1NG472700 Pavir.1NG482300 Pavir.1NG485100 Pavir.1NG486000 Pavir.1NG498400 Pavir.1NG524200 Pavir.1NG529700 Pavir.1NG551200 Pavir.1NG551300 Pavir.1NG551900 Pavir.1NG555900 Pavir.1NG556100 Pavir.1NG559500 Pavir.1NG560100 Pavir.1NG564100 Pavir.2KG000800 Pavir.2KG001500
Pavir.2KG003700 Pavir.2KG008600 Pavir.2KG010800 Pavir.2KG043800 Pavir.2KG048100 Pavir.2KG057500 Pavir.2KG059200 Pavir.2KG070100 Pavir.2KG076400 Pavir.2KG081800 Pavir.2KG103000 Pavir.2KG104800 Pavir.2KG111500 Pavir.2KG115500 Pavir.2KG118200 Pavir.2KG134800 Pavir.2KG138000 Pavir.2KG139900 Pavir.2KG141400 Pavir.2KG148900 Pavir.2KG162300 Pavir.2KG162600 Pavir.2KG166800 Pavir.2KG168600 Pavir.2KG178000
Pavir.2KG181900 Pavir.2KG186600 Pavir.2KG188400 Pavir.2KG188700 Pavir.2KG189900 Pavir.2KG194800 Pavir.2KG195500 Pavir.2KG197600 Pavir.2KG217900 Pavir.2KG237700 Pavir.2KG240500 Pavir.2KG243100 Pavir.2KG249100 Pavir.2KG251100 Pavir.2KG256100 Pavir.2KG257200 Pavir.2KG263300 Pavir.2KG280400 Pavir.2KG287000 Pavir.2KG289600 Pavir.2KG299200 Pavir.2KG303400 Pavir.2KG305000 Pavir.2KG311500 Pavir.2KG338000
Pavir.2KG350800 Pavir.2KG354100 Pavir.2KG356700 Pavir.2KG364400 Pavir.2KG365800 Pavir.2KG373800 Pavir.2KG376400 Pavir.2KG376800 Pavir.2KG377300 Pavir.2KG379400 Pavir.2KG387300 Pavir.2KG391600 Pavir.2KG399600 Pavir.2KG399700 Pavir.2KG411600 Pavir.2KG414700 Pavir.2KG415600 Pavir.2KG434100 Pavir.2KG437400 Pavir.2KG437600 Pavir.2KG454500 Pavir.2KG454600 Pavir.2KG462400 Pavir.2KG463200 Pavir.2KG464900
Pavir.2KG467700 Pavir.2KG470600 Pavir.2KG470700 Pavir.2KG477900 Pavir.2KG478000 Pavir.2KG478200 Pavir.2KG489900 Pavir.2KG491100 Pavir.2KG494900 Pavir.2KG498100 Pavir.2KG511300 Pavir.2KG518300 Pavir.2KG520100 Pavir.2KG521800 Pavir.2KG527600 Pavir.2KG529700 Pavir.2KG530200 Pavir.2KG530800 Pavir.2KG531300 Pavir.2KG553600 Pavir.2KG556000 Pavir.2KG561000 Pavir.2KG569100 Pavir.2KG569300 Pavir.2KG574200
Pavir.2KG574700 Pavir.2KG583800 Pavir.2KG584000 Pavir.2KG586900 Pavir.2KG590800 Pavir.2KG593500 Pavir.2NG001600 Pavir.2NG002700 Pavir.2NG003300 Pavir.2NG003600 Pavir.2NG006000 Pavir.2NG009100 Pavir.2NG010200 Pavir.2NG022000 Pavir.2NG027500 Pavir.2NG030300 Pavir.2NG030600 Pavir.2NG034200 Pavir.2NG034500 Pavir.2NG041000 Pavir.2NG041700 Pavir.2NG052000 Pavir.2NG063700 Pavir.2NG070600 Pavir.2NG085100
Pavir.2NG094400 Pavir.2NG100900 Pavir.2NG115600 Pavir.2NG119000 Pavir.2NG128100 Pavir.2NG166100 Pavir.2NG183100 Pavir.2NG185400 Pavir.2NG190300 Pavir.2NG191900 Pavir.2NG200700 Pavir.2NG201400 Pavir.2NG213700 Pavir.2NG218600 Pavir.2NG226700 Pavir.2NG241700 Pavir.2NG243400 Pavir.2NG250100 Pavir.2NG254300 Pavir.2NG256000 Pavir.2NG261000 Pavir.2NG272400 Pavir.2NG277300 Pavir.2NG284300 Pavir.2NG287600
Pavir.2NG288500 Pavir.2NG293900 Pavir.2NG301600 Pavir.2NG311500 Pavir.2NG325900 Pavir.2NG332000 Pavir.2NG334300 Pavir.2NG338800 Pavir.2NG341100 Pavir.2NG344000 Pavir.2NG355500 Pavir.2NG357100 Pavir.2NG359100 Pavir.2NG362900 Pavir.2NG399600 Pavir.2NG399700 Pavir.2NG405700 Pavir.2NG405900 Pavir.2NG406200 Pavir.2NG412100 Pavir.2NG415900 Pavir.2NG416700 Pavir.2NG419600 Pavir.2NG419700 Pavir.2NG429300
Pavir.2NG434700 Pavir.2NG439600 Pavir.2NG441100 Pavir.2NG441200 Pavir.2NG449700 Pavir.2NG452200 Pavir.2NG457900 Pavir.2NG459600 Pavir.2NG466400 Pavir.2NG467800 Pavir.2NG469700 Pavir.2NG478200 Pavir.2NG486600 Pavir.2NG489000 Pavir.2NG500300 Pavir.2NG520500 Pavir.2NG520600 Pavir.2NG529700 Pavir.2NG535700 Pavir.2NG536400 Pavir.2NG538900 Pavir.2NG544700 Pavir.2NG547800 Pavir.2NG547900 Pavir.2NG566400
Pavir.2NG570700 Pavir.2NG573300 Pavir.2NG574600 Pavir.2NG581100 Pavir.2NG583500 Pavir.2NG591700 Pavir.2NG592200 Pavir.2NG593300 Pavir.2NG593600 Pavir.2NG612300 Pavir.2NG612600 Pavir.2NG618100 Pavir.2NG622600 Pavir.2NG624000 Pavir.2NG635200 Pavir.2NG635600 Pavir.2NG636700 Pavir.2NG637500 Pavir.3KG001000 Pavir.3KG001200 Pavir.3KG004000 Pavir.3KG005900 Pavir.3KG015600 Pavir.3KG021500 Pavir.3KG022300
Pavir.3KG023900 Pavir.3KG032800 Pavir.3KG034800 Pavir.3KG036000 Pavir.3KG038300 Pavir.3KG038400 Pavir.3KG040300 Pavir.3KG046600 Pavir.3KG055600 Pavir.3KG057500 Pavir.3KG061300 Pavir.3KG063500 Pavir.3KG067500 Pavir.3KG067700 Pavir.3KG076400 Pavir.3KG094500 Pavir.3KG095700 Pavir.3KG098800 Pavir.3KG104700 Pavir.3KG105100 Pavir.3KG108100 Pavir.3KG116700 Pavir.3KG124200 Pavir.3KG134900 Pavir.3KG138500
Pavir.3KG143900 Pavir.3KG145100 Pavir.3KG145700 Pavir.3KG146900 Pavir.3KG148700 Pavir.3KG149300 Pavir.3KG151500 Pavir.3KG152100 Pavir.3KG152300 Pavir.3KG153100 Pavir.3KG154100 Pavir.3KG160900 Pavir.3KG163100 Pavir.3KG166200 Pavir.3KG166300 Pavir.3KG167600 Pavir.3KG168200 Pavir.3KG172600 Pavir.3KG175000 Pavir.3KG185700 Pavir.3KG186500 Pavir.3KG190500 Pavir.3KG193000 Pavir.3KG212000 Pavir.3KG218100
Pavir.3KG226600 Pavir.3KG227300 Pavir.3KG234500 Pavir.3KG235800 Pavir.3KG237000 Pavir.3KG250500 Pavir.3KG258400 Pavir.3KG265800 Pavir.3KG266800 Pavir.3KG266900 Pavir.3KG269000 Pavir.3KG278200 Pavir.3KG306300 Pavir.3KG310300 Pavir.3KG313900 Pavir.3KG314900 Pavir.3KG319100 Pavir.3KG322900 Pavir.3KG330700 Pavir.3KG331700 Pavir.3KG336300 Pavir.3KG355000 Pavir.3KG358600 Pavir.3KG358800 Pavir.3KG370300
Pavir.3KG371600 Pavir.3KG379000 Pavir.3KG380000 Pavir.3KG383200 Pavir.3KG389800 Pavir.3KG391700 Pavir.3KG416100 Pavir.3KG419000 Pavir.3KG432200 Pavir.3KG433700 Pavir.3KG443100 Pavir.3KG445300 Pavir.3KG447100 Pavir.3KG448400 Pavir.3KG456600 Pavir.3KG459300 Pavir.3KG459800 Pavir.3KG475000 Pavir.3KG475600 Pavir.3KG481100 Pavir.3KG483700 Pavir.3KG506300 Pavir.3KG520800 Pavir.3KG526500 Pavir.3KG527600
Pavir.3KG531900 Pavir.3KG534700 Pavir.3KG536000 Pavir.3KG536900 Pavir.3KG538100 Pavir.3KG546600 Pavir.3KG548300 Pavir.3KG556600 Pavir.3KG558300 Pavir.3KG558700 Pavir.3KG561100 Pavir.3KG561700 Pavir.3KG576500 Pavir.3KG577000 Pavir.3NG002000 Pavir.3NG004200 Pavir.3NG006000 Pavir.3NG006100 Pavir.3NG012600 Pavir.3NG012700 Pavir.3NG021100 Pavir.3NG047400 Pavir.3NG067700 Pavir.3NG076000 Pavir.3NG082500
Pavir.3NG084600 Pavir.3NG085800 Pavir.3NG093400 Pavir.3NG096900 Pavir.3NG104900 Pavir.3NG107100 Pavir.3NG112500 Pavir.3NG115400 Pavir.3NG119400 Pavir.3NG121400 Pavir.3NG125600 Pavir.3NG134900 Pavir.3NG159400 Pavir.3NG163200 Pavir.3NG183800 Pavir.3NG200900 Pavir.3NG206000 Pavir.3NG220200 Pavir.3NG226300 Pavir.3NG235300 Pavir.3NG240900 Pavir.3NG264800 Pavir.3NG282000 Pavir.3NG289000 Pavir.3NG289800
Pavir.3NG290100 Pavir.3NG292100 Pavir.3NG292300 Pavir.3NG302100 Pavir.3NG302600 Pavir.3NG303300 Pavir.3NG305100 Pavir.3NG305200 Pavir.3NG307300 Pavir.3NG311300 Pavir.3NG311400 Pavir.3NG313100 Pavir.3NG320900 Pavir.3NG322500 Pavir.4KG001500 Pavir.4KG010400 Pavir.4KG011200 Pavir.4KG019700 Pavir.4KG026600 Pavir.4KG030500 Pavir.4KG032600 Pavir.4KG037400 Pavir.4KG039400 Pavir.4KG040600 Pavir.4KG040700
Pavir.4KG041200 Pavir.4KG041900 Pavir.4KG044000 Pavir.4KG044200 Pavir.4KG045400 Pavir.4KG049000 Pavir.4KG053900 Pavir.4KG059000 Pavir.4KG064500 Pavir.4KG064600 Pavir.4KG066000 Pavir.4KG070900 Pavir.4KG071600 Pavir.4KG073500 Pavir.4KG085600 Pavir.4KG087300 Pavir.4KG091200 Pavir.4KG091300 Pavir.4KG093300 Pavir.4KG099200 Pavir.4KG099900 Pavir.4KG100600 Pavir.4KG106100 Pavir.4KG107600 Pavir.4KG118600
Pavir.4KG122100 Pavir.4KG133400 Pavir.4KG133600 Pavir.4KG133800 Pavir.4KG134400 Pavir.4KG138100 Pavir.4KG149700 Pavir.4KG150300 Pavir.4KG152800 Pavir.4KG158900 Pavir.4KG168300 Pavir.4KG169700 Pavir.4KG177000 Pavir.4KG189400 Pavir.4KG193200 Pavir.4KG214400 Pavir.4KG226500 Pavir.4KG232000 Pavir.4KG236200 Pavir.4KG246000 Pavir.4KG250700 Pavir.4KG254200 Pavir.4KG256800 Pavir.4KG259200 Pavir.4KG279900
Pavir.4KG283100 Pavir.4KG289200 Pavir.4KG290400 Pavir.4KG292400 Pavir.4KG304400 Pavir.4KG309600 Pavir.4KG309700 Pavir.4KG310600 Pavir.4KG324000 Pavir.4KG324200 Pavir.4KG328400 Pavir.4KG330100 Pavir.4KG332000 Pavir.4KG333500 Pavir.4KG346100 Pavir.4KG353000 Pavir.4KG366100 Pavir.4KG370100 Pavir.4KG373700 Pavir.4KG380500 Pavir.4KG396400 Pavir.4KG403300 Pavir.4KG407800 Pavir.4NG004800 Pavir.4NG011400
Pavir.4NG013400 Pavir.4NG017300 Pavir.4NG023900 Pavir.4NG024200 Pavir.4NG031700 Pavir.4NG033900 Pavir.4NG036300 Pavir.4NG038100 Pavir.4NG045400 Pavir.4NG046400 Pavir.4NG054800 Pavir.4NG058100 Pavir.4NG077400 Pavir.4NG081000 Pavir.4NG097800 Pavir.4NG097900 Pavir.4NG106700 Pavir.4NG122500 Pavir.4NG143500 Pavir.4NG146600 Pavir.4NG153500 Pavir.4NG161900 Pavir.4NG170200 Pavir.4NG196100 Pavir.4NG198500
Pavir.4NG198600 Pavir.4NG211500 Pavir.4NG214100 Pavir.4NG224300 Pavir.4NG235200 Pavir.4NG237300 Pavir.4NG237400 Pavir.4NG243600 Pavir.4NG248500 Pavir.4NG252200 Pavir.4NG255400 Pavir.4NG295900 Pavir.4NG303100 Pavir.4NG303400 Pavir.4NG311000 Pavir.4NG311100 Pavir.4NG315000 Pavir.4NG319300 Pavir.4NG319800 Pavir.4NG329500 Pavir.4NG334100 Pavir.4NG338800 Pavir.4NG340500 Pavir.5KG001600 Pavir.5KG004100
Pavir.5KG007900 Pavir.5KG021600 Pavir.5KG022300 Pavir.5KG027900 Pavir.5KG030800 Pavir.5KG039100 Pavir.5KG047100 Pavir.5KG047200 Pavir.5KG047400 Pavir.5KG050900 Pavir.5KG055400 Pavir.5KG058300 Pavir.5KG058400 Pavir.5KG063800 Pavir.5KG070500 Pavir.5KG078300 Pavir.5KG080700 Pavir.5KG083100 Pavir.5KG083700 Pavir.5KG085600 Pavir.5KG086100 Pavir.5KG087700 Pavir.5KG088500 Pavir.5KG099600 Pavir.5KG107700
Pavir.5KG109000 Pavir.5KG114800 Pavir.5KG115900 Pavir.5KG125500 Pavir.5KG129000 Pavir.5KG136600 Pavir.5KG144800 Pavir.5KG146500 Pavir.5KG166300 Pavir.5KG171000 Pavir.5KG188100 Pavir.5KG196500 Pavir.5KG206600 Pavir.5KG211400 Pavir.5KG211700 Pavir.5KG211800 Pavir.5KG233900 Pavir.5KG235500 Pavir.5KG248100 Pavir.5KG248600 Pavir.5KG259000 Pavir.5KG259100 Pavir.5KG261100 Pavir.5KG262800 Pavir.5KG266400
Pavir.5KG271500 Pavir.5KG273300 Pavir.5KG273400 Pavir.5KG274400 Pavir.5KG274500 Pavir.5KG285600 Pavir.5KG286100 Pavir.5KG286300 Pavir.5KG286500 Pavir.5KG290900 Pavir.5KG297700 Pavir.5KG298900 Pavir.5KG300200 Pavir.5KG300300 Pavir.5KG302000 Pavir.5KG304800 Pavir.5KG308500 Pavir.5KG329000 Pavir.5KG341900 Pavir.5KG343800 Pavir.5KG345100 Pavir.5KG348800 Pavir.5KG354000 Pavir.5KG356800 Pavir.5KG366900
Pavir.5KG369800 Pavir.5KG382200 Pavir.5KG388800 Pavir.5KG388900 Pavir.5KG390500 Pavir.5KG404200 Pavir.5KG411100 Pavir.5KG411500 Pavir.5KG416300 Pavir.5KG422100 Pavir.5KG430900 Pavir.5KG432300 Pavir.5KG443500 Pavir.5KG455900 Pavir.5KG461600 Pavir.5KG462100 Pavir.5KG465100 Pavir.5KG470000 Pavir.5KG472800 Pavir.5KG478700 Pavir.5KG498200 Pavir.5KG501100 Pavir.5KG530800 Pavir.5KG531200 Pavir.5KG536700
Pavir.5KG541500 Pavir.5KG541600 Pavir.5KG543900 Pavir.5KG551300 Pavir.5KG556400 Pavir.5KG556500 Pavir.5KG564800 Pavir.5KG565900 Pavir.5KG567900 Pavir.5KG569800 Pavir.5KG572400 Pavir.5KG576200 Pavir.5KG579300 Pavir.5KG586000 Pavir.5KG592100 Pavir.5KG598400 Pavir.5KG601400 Pavir.5KG607000 Pavir.5KG609400 Pavir.5KG610600 Pavir.5KG614400 Pavir.5KG616900 Pavir.5KG629200 Pavir.5KG651000 Pavir.5KG652700
Pavir.5KG652900 Pavir.5KG663200 Pavir.5KG663300 Pavir.5KG664800 Pavir.5KG667900 Pavir.5KG673700 Pavir.5KG675100 Pavir.5KG682100 Pavir.5KG684900 Pavir.5KG687300 Pavir.5KG688300 Pavir.5KG693300 Pavir.5KG698200 Pavir.5KG699000 Pavir.5KG701000 Pavir.5KG705300 Pavir.5KG705600 Pavir.5KG718800 Pavir.5KG719000 Pavir.5KG728000 Pavir.5KG728900 Pavir.5KG730700 Pavir.5KG740900 Pavir.5KG741200 Pavir.5KG743300
Pavir.5KG748700 Pavir.5KG749300 Pavir.5KG749400 Pavir.5KG762800 Pavir.5KG769800 Pavir.5KG778800 Pavir.5KG778900 Pavir.5NG006500 Pavir.5NG009600 Pavir.5NG025100 Pavir.5NG031400 Pavir.5NG041200 Pavir.5NG047100 Pavir.5NG047300 Pavir.5NG048700 Pavir.5NG049900 Pavir.5NG050100 Pavir.5NG055100 Pavir.5NG055200 Pavir.5NG065500 Pavir.5NG065900 Pavir.5NG066000 Pavir.5NG084700 Pavir.5NG084800 Pavir.5NG093800
